KBase model GCF_000015005.1: beta-Alanine metabolism
Organism: Mycolicibacterium smegmatis MC2 155
6 reactions and 67 genes.
The model file names no subsystems; reactions are grouped by the subsystem or pathway that their identifiers have in BiGG, VMH, KEGG or MetaCyc, so a group may be only a fragment of its pathway.

reaction | equation | compartment | EC | gene rule | PMID
3-Oxopropanoate:NAD+ oxidoreductase (decarboxylating, CoA-acetylating) | NAD + CoA + 3-Oxopropanoate <-> NADH + CO2 + Acetyl-CoA | cytosol | 1.2.1.18, 1.2.1.27 | MSMEG_2449 or MSMEG_1498 | -
L-Alanine:3-oxopropanoate aminotransferase | L-Alanine + 3-Oxopropanoate <-> Pyruvate + beta-Alanine | cytosol | 2.6.1.18 | MSMEG_1662 | -
3-aminopropanal:NAD+ oxidoreductase | NADH + 2 H+ + beta-Alanine <-> H2O + NAD + 3-Aminopropanal | cytosol | 1.2.1.-, 1.2.1.19, 1.2.1.3 | MSMEG_4038 and MSMEG_0889 and MSMEG_4799 and MSMEG_0309 and MSMEG_0455 and MSMEG_0327 and MSMEG_6687 and MSMEG_5815 and MSMEG_3387 and MSMEG_2242 and MSMEG_1543 and MSMEG_1306 and MSMEG_2163 and MSMEG_6491 and MSMEG_0900 and MSMEG_2238 and MSMEG_6874 and MSMEG_6297 and MSMEG_5859 and MSMEG_2881 and MSMEG_5912 and MSMEG_2552 and MSMEG_3304 | -
(R)-Pantoate:beta-alanine ligase (AMP-forming) | ATP + beta-Alanine + Pantoate -> PPi + AMP + 2 H+ + PAN | cytosol | 6.3.2.1 | MSMEG_6097 | -
3-Hydroxypropionyl-CoA hydro-lyase | 3-Hydroxypropanoyl-CoA <-> H2O + Acrylyl-CoA | cytosol | 4.2.1.116, 4.2.1.17 | MSMEG_0490 and MSMEG_3390 and MSMEG_2229 and MSMEG_2880 and MSMEG_4873 and MSMEG_3139 and MSMEG_2227 and MSMEG_2218 and MSMEG_3567 and MSMEG_1739 and MSMEG_4077 and MSMEG_4709 and MSMEG_1388 and MSMEG_2328 and MSMEG_4020 and MSMEG_4846 and MSMEG_0335 and MSMEG_4299 and MSMEG_1331 and MSMEG_6353 and MSMEG_2219 and MSMEG_1155 and MSMEG_2641 and MSMEG_2948 and MSMEG_5620 and MSMEG_5185 and MSMEG_5198 and MSMEG_5915 and MSMEG_0340 and MSMEG_1048 and MSMEG_5639 and MSMEG_4119 and MSMEG_1390 and MSMEG_6774 and MSMEG_1594 and MSMEG_3362 and MSMEG_5886 and MSMEG_2223 and MSMEG_2047 | -
L-aspartate 1-carboxy-lyase (beta-alanine-forming) | L-Aspartate + H+ -> CO2 + beta-Alanine | cytosol | 4.1.1.11, 4.1.1.15 | MSMEG_0021 | -

Genes: MSMEG_2449, MSMEG_1498, MSMEG_1662, MSMEG_0490, MSMEG_3390, MSMEG_2229, MSMEG_2880, MSMEG_4873, MSMEG_3139, MSMEG_2227, MSMEG_2218, MSMEG_3567, MSMEG_1739, MSMEG_4077, MSMEG_4709, MSMEG_1388, MSMEG_2328, MSMEG_4020, MSMEG_4846, MSMEG_0335, MSMEG_4299, MSMEG_1331, MSMEG_6353, MSMEG_2219, MSMEG_1155, MSMEG_2641, MSMEG_2948, MSMEG_5620, MSMEG_5185, MSMEG_5198, MSMEG_5915, MSMEG_0340, MSMEG_1048, MSMEG_5639, MSMEG_4119, MSMEG_1390, MSMEG_6774, MSMEG_1594, MSMEG_3362, MSMEG_5886, MSMEG_2223, MSMEG_2047, MSMEG_0021, MSMEG_4038, MSMEG_0889, MSMEG_4799, MSMEG_0309, MSMEG_0455, MSMEG_0327, MSMEG_6687, MSMEG_5815, MSMEG_3387, MSMEG_2242, MSMEG_1543, MSMEG_1306, MSMEG_2163, MSMEG_6491, MSMEG_0900, MSMEG_2238, MSMEG_6874, MSMEG_6297, MSMEG_5859, MSMEG_2881, MSMEG_5912, MSMEG_2552, MSMEG_3304, MSMEG_6097